# Fructose and mannose metabolism - Pyrolobus fumarii
KEGG pathway pfm00051
Organism: Pyrolobus fumarii (Prokaryotes > Archaea > Thermoproteota > Pyrolobus)
Derived from the reference map by orthology, which does not show that the pathway is active here.
Class: Metabolism > Carbohydrate metabolism

GDP-Man biosynthesis, Fru-6P => GDP-Man (module M01000, partly present):
Step 1: D-Fructose 6-phosphate <=> D-Mannose 6-phosphate. D-Mannose 6-phosphate <=> D-Fructose 6-phosphate (R00772, EC 5.3.1.8). Catalysed by glucose/mannose-6-phosphate isomerase: Pyrfu_0065.
Step 2: D-Mannose 6-phosphate <=> D-Mannose 1-phosphate (R01818, EC 5.4.2.8). Catalysed by phosphomannomutase / phosphoglucomutase: Pyrfu_1421.
Step 3: D-Mannose 1-phosphate => GDP-mannose. Reaction R00885. No gene is listed for this step.

Further reactions:
  D-Fructose 1,6-bisphosphate => D-Fructose 6-phosphate. D-Fructose 1,6-bisphosphate + H2O <=> D-Fructose 6-phosphate + Orthophosphate (R00762, EC 3.1.3.11). Catalysed by fructose 1,6-bisphosphate aldolase/phosphatase: Pyrfu_1765.
  D-Fructose 1,6-bisphosphate <=> D-Glyceraldehyde 3-phosphate. D-Fructose 1,6-bisphosphate <=> Glycerone phosphate + D-Glyceraldehyde 3-phosphate (R01068, EC 4.1.2.13). Catalysed by fructose 1,6-bisphosphate aldolase/phosphatase: Pyrfu_1765.
  D-Glyceraldehyde 3-phosphate <=> Glycerone phosphate (R01015, EC 5.3.1.1). Catalysed by triosephosphate isomerase (TIM): Pyrfu_0889.
  D-Fructose 1-phosphate <=> Glycerone phosphate + D-Glyceraldehyde (R02568, EC 4.1.2.13). Catalysed by fructose 1,6-bisphosphate aldolase/phosphatase: Pyrfu_1765.
  L-Fuculose 1-phosphate => (S)-Lactaldehyde + Glycerone phosphate. L-Fuculose 1-phosphate <=> Glycerone phosphate + (S)-Lactaldehyde (R02262, EC 4.1.2.17). Catalysed by L-fuculose-phosphate aldolase: Pyrfu_1610.

Compounds on the reference map, across all species:
D-Fructose 6-phosphate; D-Fructose; GDP-mannose; Glycerone phosphate; D-Glyceraldehyde 3-phosphate; D-Mannose; (S)-Lactate; L-Sorbose; alpha-D-Glucose; D-Mannose 6-phosphate; GDP-L-fucose; D-Fructose 1,6-bisphosphate; Mannitol; (S)-Lactaldehyde; Mannan; L-Rhamnose; D-Glyceraldehyde; D-Mannose 1-phosphate; D-Mannitol 1-phosphate; beta-D-Fructose 2,6-bisphosphate; D-Sorbitol; L-Rhamnulose; GDP-D-mannuronate; L-Fucose; D-Fructose 1-phosphate; Sorbitol 6-phosphate; L-Fuculose 1-phosphate; L-Rhamnulose 1-phosphate; GDP-4-dehydro-6-deoxy-D-mannose; Fructan; D-Allose; L-Fuconate; L-Fuculose; (Alginate)n; L-Rhamnonate; L-Rhamnofuranose; 1,4-beta-D-Mannan; Sorbose 1-phosphate; D-Allose 6-phosphate; GDP-6-deoxy-D-talose; L-Fucose 1-phosphate; L-Rhamnono-1,4-lactone; GDP-6-deoxy-D-mannose; beta-D-Fructose 2-phosphate; 2-Dehydro-3-deoxy-L-fuconate; 2-Dehydro-3-deoxy-L-rhamnonate; (beta-D-Mannuronate)n; Oligouronide with 4-deoxy-alpha-L-erythro-hex-4-enopyranuronosyl group; ADP-mannose; 2-(alpha-D-Mannosyl)-3-phosphoglycerate; 2-O-(alpha-D-Mannosyl)-D-glycerate; L-Fucono-1,5-lactone; D-Allulose 6-phosphate; 2,4-Diketo-3-deoxy-L-fuconate; beta-L-Fucopyranose

Related pathways:
  Glycolysis / Gluconeogenesis; Amino sugar and nucleotide sugar metabolism; Pyruvate metabolism
